Organism: Drosophila melanogaster

Function
Binds GTP and exhibits intrinsic GTPase activity (By similarity). Activates the protein kinase activity of TORC1, and thereby plays a role in the regulation of apoptosis (PubMed:22493059). Stimulates the phosphorylation of S6K through activation of TORC1 signaling (PubMed:22493059). May also have a role in activating TORC2 signaling (PubMed:22493059).

Enzyme or complex: GTP-binding protein Rheb (GTP-binding protein Rheb homolog, Rheb, UniProt Q0KIB7)